Pathway: RNA polymerase - Cellulosimicrobium sp. TH-20
KEGG pathway cet03020
Organism: Cellulosimicrobium sp. TH-20 (Prokaryotes > Bacteria > Actinomycetota > Cellulosimicrobium)
The steps and any description are KEGG's general ones. This genome's genes are matched to them by orthology.
Class: Genetic Information Processing > Transcription

Genes
* B8281_17745: DNA-directed RNA polymerase subunit beta [K03043; EC 2.7.7.6]
* B8281_17740: DNA-directed RNA polymerase subunit beta' [K03046; EC 2.7.7.6]
* B8281_17575: DNA-directed RNA polymerase subunit alpha [K03040; EC 2.7.7.6]
* B8281_13355: DNA-directed RNA polymerase subunit omega [K03060; EC 2.7.7.6]
